Organism: Aquifex aeolicus VF5. Proteins placed by automatic annotation (unreviewed entries).

Sub-pathway: L-valine from pyruvate
Step 1 of 4: acetolactate synthase (EC 2.2.1.6). Genes: ilvB (aq_451, O66759)
  2 pyruvate + H(+) = (2S)-2-acetolactate + CO2 [RHEA:25249]

Pathway: L-valine biosynthesis (amino-acid biosynthesis) in Aquifex aeolicus VF5.
